DTTP biosynthesis in Siculibacillus lacustris

Class: Pyrimidine metabolism. Proteins placed by automatic annotation (unreviewed entries).

Member: thymidylate synthase (EC 2.1.1.45). Genes: thyA (EYW49_08230, A0A4Q9VRW3)
  dUMP + (6R)-5,10-methylene-5,6,7,8-tetrahydrofolate = 7,8-dihydrofolate + dTMP [RHEA:12104]
